A KEGG organism pathway
Organism: Diospyros lotus (date-plum) (Eukaryotes > Plants > Eudicots > Ebony family)
Genes are placed on KEGG's reference pathway by orthology. The organism may not use every step.
Only part of this genome's gene assignments is listed here.

[Reaction sequence 1]
Step 1: Ethanolamine => Ethanolamine phosphate. ATP + Ethanolamine <=> ADP + Ethanolamine phosphate (R01468, EC 2.7.1.82). Catalysed by ethanolamine kinase: 127806176.
Step 2: Ethanolamine phosphate => CDP-ethanolamine. CTP + Ethanolamine phosphate <=> Diphosphate + CDP-ethanolamine (R02038, EC 2.7.7.14). Catalysed by ethanolamine-phosphate cytidylyltransferase: 127795134.
Step 3: CDP-ethanolamine => Phosphatidylethanolamine. CDP-ethanolamine + 1,2-Diacyl-sn-glycerol <=> CMP + Phosphatidylethanolamine (R02057, EC 2.7.8.1). Catalysed by ethanolaminephosphotransferase: 127796762.

[Further reactions]
* Phosphatidylcholine => Phosphatidate. Phosphatidylcholine + H2O <=> Phosphatidate + Choline (R01310, EC 3.1.4.4). Catalysed by phospholipase D1/2: 127786672, 127790207, 127790546, 127799613, 127808456; phospholipase D3/4: 127813771.
* Phosphatidate => 1,2-Diacyl-sn-glycerol. Phosphatidate + H2O <=> 1,2-Diacyl-sn-glycerol + Orthophosphate (R02239, EC 3.1.3.4). Catalysed by phosphatidate phosphatase LPIN: 127788624, 127807510.
* 1,2-Diacyl-sn-glycerol => Phosphatidate. ATP + 1,2-Diacyl-sn-glycerol <=> ADP + Phosphatidate (R02240, EC 2.7.1.107). Catalysed by diacylglycerol kinase (ATP): 127794496, 127804179.
* Phosphatidylcholine => Choline phosphate + 1,2-Diacyl-sn-glycerol. Phosphatidylcholine + H2O <=> 1,2-Diacyl-sn-glycerol + Choline phosphate (R01312, EC 3.1.4.3). Catalysed by phospholipase C: 127795918, 127813369.
* Phosphatidylcholine => 1-Acyl-sn-glycero-3-phosphocholine. Phosphatidylcholine + H2O <=> 1-Acyl-sn-glycero-3-phosphocholine + Fatty acid (R01315, EC 3.1.1.4). Catalysed by secretory phospholipase A2: 127805883; TAG lipase / steryl ester hydrolase / phospholipase A2 / LPA acyltransferase: 127788599.
* 1-Acyl-sn-glycero-3-phosphocholine => Phosphatidylcholine. Acyl-CoA + 1-Acyl-sn-glycero-3-phosphocholine <=> CoA + Phosphatidylcholine (R01318, EC 2.3.1.23). Catalysed by lysophosphatidylcholine acyltransferase / lyso-PAF acetyltransferase: 127807535.
* Phosphatidylcholine => 2-Acyl-sn-glycero-3-phosphocholine. Phosphatidylcholine + H2O <=> 2-Acyl-sn-glycero-3-phosphocholine + Fatty acid (R01316, EC 3.1.1.32). Catalysed by phospholipase A1: 127797267.
* sn-Glycero-3-phosphocholine => sn-Glycerol 3-phosphate + Choline. sn-Glycero-3-phosphocholine + H2O <=> Choline + sn-Glycerol 3-phosphate (R01030, EC 3.1.4.46). Catalysed by glycerophosphoryl diester phosphodiesterase: 127790651.
* sn-Glycerol 3-phosphate <=> Glycerone phosphate. sn-Glycerol 3-phosphate + NAD+ <=> Glycerone phosphate + NADH + H+ (R00842, EC 1.1.1.8). Catalysed by glycerol-3-phosphate dehydrogenase (NAD+): 127789308.
* 1-Acyl-sn-glycerol 3-phosphate => Phosphatidate. Phosphatidate + CoA <=> 1-Acyl-sn-glycerol 3-phosphate + Acyl-CoA (R02241, EC 2.3.1.51). Catalysed by lysocardiolipin and lysophospholipid acyltransferase: 127807465; lysophosphatidic acid acyltransferase / lysophosphatidylinositol acyltransferase: 127788693; TAG lipase / steryl ester hydrolase / phospholipase A2 / LPA acyltransferase: 127788599.
* sn-Glycerol 3-phosphate <=> Glycerone phosphate. sn-Glycerol 3-phosphate + FAD <=> Glycerone phosphate + FADH2 (R00848, EC 1.1.5.3). Catalysed by glycerol-3-phosphate dehydrogenase: 127806873.
* sn-Glycerol 3-phosphate => 1-Acyl-sn-glycerol 3-phosphate. sn-Glycerol 3-phosphate + Acyl-CoA <=> 1-Acyl-sn-glycerol 3-phosphate + CoA (R00851, EC 2.3.1.15). Catalysed by glycerol-3-phosphate O-acyltransferase: 127787391; glycerol-3-phosphate acyltransferase: 127813465.
* CDP-glycerol => sn-Glycerol 3-phosphate. CDP-glycerol + H2O <=> CMP + sn-Glycerol 3-phosphate (R00855, EC 3.6.1.16). Catalysed by manganese-dependent ADP-ribose/CDP-alcohol diphosphatase: 127790541.
* Acyl-CoA + sn-Glycerol 3-phosphate => 2-Acyl-sn-glycerol 3-phosphate. sn-Glycerol 3-phosphate + Acyl-CoA <=> 2-Acyl-sn-glycerol 3-phosphate + CoA (R06872, EC 2.3.1.198). Catalysed by glycerol-3-phosphate acyltransferase: 127813465.
* Phosphatidylserine => 2-Acyl-sn-glycero-3-phosphoserine. Phosphatidylserine + H2O <=> 2-Acyl-sn-glycero-3-phosphoserine + Fatty acid (R04034, EC 3.1.1.32). Catalysed by phospholipase A1: 127797267.
* Phosphatidylethanolamine => Phosphatidate. Phosphatidylethanolamine + H2O <=> Ethanolamine + Phosphatidate (R02051, EC 3.1.4.4). Catalysed by phospholipase D1/2: 127786672, 127790207, 127790546, 127799613, 127808456; phospholipase D3/4: 127813771.
* Phosphatidylethanolamine => Ethanolamine phosphate + 1,2-Diacyl-sn-glycerol. Phosphatidylethanolamine + H2O <=> 1,2-Diacyl-sn-glycerol + Ethanolamine phosphate (R02052, EC 3.1.4.3). Catalysed by phospholipase C: 127795918, 127813369.
* Ethanolamine phosphate => N-Methylethanolamine phosphate. S-Adenosyl-L-methionine + Ethanolamine phosphate <=> S-Adenosyl-L-homocysteine + N-Methylethanolamine phosphate (R02037, EC 2.1.1.103). Catalysed by phosphoethanolamine N-methyltransferase: 127793750.
* N-Methylethanolamine phosphate => Phosphodimethylethanolamine. S-Adenosyl-L-methionine + N-Methylethanolamine phosphate <=> S-Adenosyl-L-homocysteine + Phosphodimethylethanolamine (R06868, EC 2.1.1.103). Catalysed by phosphoethanolamine N-methyltransferase: 127793750.
* Phosphodimethylethanolamine => Choline phosphate. S-Adenosyl-L-methionine + Phosphodimethylethanolamine <=> S-Adenosyl-L-homocysteine + Choline phosphate (R06869, EC 2.1.1.103). Catalysed by phosphoethanolamine N-methyltransferase: 127793750.
* Phosphatidylethanolamine => 1-Acyl-sn-glycero-3-phosphoethanolamine. Phosphatidylethanolamine + H2O <=> 1-Acyl-sn-glycero-3-phosphoethanolamine + Fatty acid (R02053, EC 3.1.1.4). Catalysed by secretory phospholipase A2: 127805883; TAG lipase / steryl ester hydrolase / phospholipase A2 / LPA acyltransferase: 127788599.
* sn-Glycero-3-phosphoethanolamine => Ethanolamine + sn-Glycerol 3-phosphate. sn-Glycero-3-phosphoethanolamine + H2O <=> Ethanolamine + sn-Glycerol 3-phosphate (R01470, EC 3.1.4.46). Catalysed by glycerophosphoryl diester phosphodiesterase: 127790651.
* Phosphatidylethanolamine => 2-Acyl-sn-glycero-3-phosphoethanolamine. Phosphatidylethanolamine + H2O <=> 2-Acyl-sn-glycero-3-phosphoethanolamine + Fatty acid (R02054, EC 3.1.1.32). Catalysed by phospholipase A1: 127797267.
* Phosphatidylethanolamine => Phosphatidylserine. Phosphatidylethanolamine + L-Serine <=> Phosphatidylserine + Ethanolamine (R07376, EC 2.7.8.29). Catalysed by phosphatidylserine synthase 2: 127806511.
* Phosphatidylglycerophosphate => Phosphatidylglycerol. Phosphatidylglycerophosphate + H2O <=> Phosphatidylglycerol + Orthophosphate (R02029, EC 3.1.3.27). Catalysed by phosphatidylglycerophosphatase: 127792364.
* Phosphatidylglycerol => 1,2-Diacyl-sn-glycerol + 1,2-Diacyl-sn-glycerol. Phosphatidylglycerol + H2O <=> 1,2-Diacyl-sn-glycerol + sn-Glycerol 3-phosphate (R02027, EC 3.1.4.3). Catalysed by phospholipase C: 127795918, 127813369.
* CDP-diacylglycerol + Phosphatidylglycerol => Cardiolipin. Phosphatidylglycerol + CDP-diacylglycerol <=> Cardiolipin + CMP (R02030, EC 2.7.8.41). Catalysed by cardiolipin synthase (CMP-forming): 127808123.
* Monolysocardiolipin => Cardiolipin. Acyl-CoA + Monolysocardiolipin <=> CoA + Cardiolipin (R09037, EC 2.3.1.-). Catalysed by lysocardiolipin and lysophospholipid acyltransferase: 127807465.
* CDP-diacylglycerol => 1-Phosphatidyl-D-myo-inositol. CDP-diacylglycerol + myo-Inositol <=> CMP + 1-Phosphatidyl-D-myo-inositol (R01802, EC 2.7.8.11). Catalysed by CDP-diacylglycerol--inositol 3-phosphatidyltransferase: 127789072.
* 1-Acylglycerophosphoinositol => 1-Phosphatidyl-D-myo-inositol. Acyl-CoA + 1-Acylglycerophosphoinositol <=> CoA + 1-Phosphatidyl-D-myo-inositol (R09034, EC 2.3.1.-). Catalysed by lysocardiolipin and lysophospholipid acyltransferase: 127807465; lysophosphatidic acid acyltransferase / lysophosphatidylinositol acyltransferase: 127788693.
* 1-Acyl-sn-glycero-3-phosphoglycerol => Phosphatidylglycerol. Acyl-CoA + 1-Acyl-sn-glycero-3-phosphoglycerol <=> CoA + Phosphatidylglycerol (R09036, EC 2.3.1.-). Catalysed by lysophosphatidylcholine acyltransferase / lyso-PAF acetyltransferase: 127807535; lysocardiolipin and lysophospholipid acyltransferase: 127807465.

Name of this pathway: Glycerophospholipid metabolism - Diospyros lotus (date-plum)
KEGG pathway dlt00564
Class: Metabolism > Lipid metabolism

[Modules complete in this genome]
* Phosphatidylethanolamine (PE) biosynthesis, ethanolamine => PE (M00092)
